A KEGG organism pathway
Organism: Cavenderia fasciculata (cellular slime mold) (Eukaryotes > Protists > Amoebozoa > Dictyostelia)
The steps and any description are KEGG's general ones. This genome's genes are matched to them by orthology.

Interactions and regulation (reference wiring, genes placed by orthology)
  DFA_06638 [MMAB] activates Cob(II)alamin by binding.
  Cobamide coenzyme activates DFA_01795 [MUT].
  Cobamide coenzyme binds DFA_08917 [MMAA].
  DFA_08917 [MMAA] binds DFA_01795 [MUT].
  Cob(II)alamin binds DFA_06544 [MMADHC].
  Cob(II)alamin activates DFA_06544 [MMADHC] by binding.
  DFA_06544 [MMADHC] changes state to Cob(II)alamin.
  [Methionine synthase]-cob(II)alamin activates DFA_03150 [MTRR]/DFA_03353 [MTRR] by binding.

Genes
  DFA_08672: LMBR1-like conserved region-containing protein [K14617]
  DFA_01789: LMBR1-like conserved region-containing protein [K14617]
  DFA_07799: hypothetical protein [K05678; EC 7.6.2.8]
  abcD3 (DFA_07783): ABC transporter D family protein [K05678; EC 7.6.2.8]
  DFA_06544: hypothetical protein [K26006]
  DFA_06638: hypothetical protein [K00798; EC 2.5.1.17]
  DFA_08917: Methylmalonic aciduria type A protein [K07588; EC 3.6.5.-]
  DFA_01795: methylmalonyl-coenzyme A mutase [K01847; EC 5.4.99.2]
  DFA_03150: hypothetical protein [K00597; EC 1.16.1.8]
  DFA_03353: hypothetical protein [K00597; EC 1.16.1.8]
  mtr (DFA_07271): cobalamin-dependent methionine synthase [K00548; EC 2.1.1.13]

The pathway described above: Cobalamin transport and metabolism - Cavenderia fasciculata (cellular slime mold)
KEGG pathway dfa04980
Class: Organismal Systems > Digestive system
